L-proline degradation into L-glutamate in Dictyostelium purpureum

Class: Amino-acid degradation. Proteins placed by automatic annotation (unreviewed entries).

Sub-pathway: L-glutamate from L-proline
Step 2 of 2: L-glutamate gamma-semialdehyde dehydrogenase (EC 1.2.1.88). Genes: DICPUDRAFT_47368 (F0ZJ93)
  L-glutamate 5-semialdehyde + NAD(+) + H2O = L-glutamate + NADH + 2 H(+) [RHEA:30235]
